EMBL GEMs Acetobacter aceti TMW2 1153, a genome-scale metabolic model of Acetobacter aceti TMW2 1153: subsystems with one or two reactions
The model file names no subsystems; reactions are grouped by the subsystem or pathway that their identifiers have in BiGG, VMH, KEGG or MetaCyc, so a group may be only a fragment of its pathway.

Urea cycle and metabolism of amino groups
1. 4-Aminobutyraldehyde:NAD+ oxidoreductase, EC 1.2.1.3
   4-Aminobutanal + H2O + NADP+ → 4-Aminobutanoate + 2 H+ + NADPH  (cytosol)
   Genes: WP_077813506.1

Tyrosine metabolism
1. 5 carboxymethyl 2 hydroxymuconate delta isomerase, EC 5.3.3.10
   5-Carboxymethyl-2-hydroxymuconate → 5-Carboxy-2-oxohept-3-enedioate  (cytosol)
2. 2-hydroxyhepta-2,4-diene-1,7-dioate isomerase
   2-Hydroxyhepta-2-4-dienedioate ⇌ 2-Oxohept-3-ene-1,7-dioate  (cytosol)
   Genes: WP_077813886.1 or WP_077814412.1

Carbohydrate Metabolism
1. Acetolactate decarboxylase, EC 4.1.1.5
   (S)-2-Acetolactate + H+ → CO2 + R Acetoin  (cytosol)

Fatty Acid Degradation
1. Acyl-CoA dehydrogenase (butanoyl-CoA), EC 1.3.99.2
   Crotonoyl-CoA + H+ + NADH → Butanoyl-CoA + NAD+  (cytosol)
   Genes: WP_077811980.1 or WP_077813985.1
2. Fatty acid  CoA ligase  tetradecanoate
   ATP + CoA + Tetradecanoate (n-C14:0) → AMP + Diphosphate + Tetradecanoyl-CoA (n-C14:0CoA)  (cytosol)
   Genes: WP_077814539.1

Nucleotide Metabolism
1. Adenylate kinase (Inorganic triphosphate), EC 2.7.4.3
   AMP + Inorganic triphosphate ⇌ ADP + Diphosphate  (cytosol)
   Genes: WP_077811596.1
2. CTP synthase  NH3, EC 6.3.4.2
   ATP + Ammonium + UTP → ADP + CTP + 2 H+ + Phosphate  (cytosol)
   Genes: WP_077812276.1

Nucleotides
1. Adenylate kinase (d form)
   DAMP + DATP ⇌ 2 DADP  (cytosol)
   Genes: WP_077811596.1
2. Sulfate adenylyltransferase, EC 2.7.7.4
   ATP + H+ + Sulfate → Adenosine 5'-phosphosulfate + Diphosphate  (cytosol)
   Genes: WP_077812741.1 and WP_077812742.1

Coenzymes and prosthetic groups
1. 4 amino 5 hydroxymethyl 2 methylpyrimidine synthetase
   5-amino-1-(5-phospho-D-ribosyl)imidazole + H2O → 4-Amino-5-hydroxymethyl-2-methylpyrimidine + Glycolaldehyde + 0.5 O2 + Phosphate  (cytosol)
   Genes: WP_077814025.1

Purine metabolism (De novo)
1. Phosphoribosylaminoimidazole carboxylase  ATP dependent
   5-amino-1-(5-phospho-D-ribosyl)imidazole + ATP + CO2 + H2O → 5-amino-1-(5-phospho-D-ribosyl)imidazole-4-carboxylate + ADP + 2 H+ + Phosphate  (cytosol)
   Genes: WP_077812843.1 and WP_077812844.1

TCA cycle
1. Pyruvate dehydrogenase (dihydrolipoamide dehydrogenase) reversible, EC 1.8.1.4
   NAD+ + Dihydrolipoamide → H+ + NADH + Lipoamide  (cytosol)
   Genes: WP_077814179.1
2. Oxoglutarate dehydrogenase (lipoamide), EC 1.2.4.2
   2-Oxoglutarate + H+ + Lipoamide ⇌ CO2 + S Succinyldihydrolipoamide  (cytosol)

Redox Metabolism
1. Aldehyde dehydrogenase  formaldehyde  NAD, EC 1.2.1.46
   Formaldehyde + H2O + NAD+ → Formate + 2 H+ + NADH  (cytosol)
   Genes: WP_077814477.1

Alanine, aspartate and glutamate metabolism
1. Aspartate 4-decarboxylase, EC 4.1.1.12
   L-Aspartate + H+ → L-Alanine + CO2  (cytosol)
   Genes: WP_077811541.1

Alternate Carbon and Nitrogen source, Amines and Polyamines Metabolism
1. Betaine-aldehyde dehydrogenase, EC 1.2.1.8
   Betaine aldehyde + H2O + NADP+ → Glycine betaine + 2 H+ + NADPH  (cytosol)
   Genes: WP_077812212.1 or WP_077814477.1

Aromatic Compound degradation
1. Benzoylsuccinyl-CoA thiolase
   CoA + 4 H+ + O-Succinylbenzoyl-CoA ⇌ Succinyl-CoA + Benzoyl-CoA  (cytosol)
2. Succinyl:benzoate CoA transferase
   4 H+ + Succinyl-CoA + Benzoate ⇌ Succinate + Benzoyl-CoA  (cytosol)

Pyrimidine metabolism
1. DCTP deaminase, EC 3.5.4.13
   CTP + H+ + H2O → Ammonium + UTP  (cytosol)
   Genes: WP_077812964.1
2. Thymidylate synthase (FAD dependent), EC 2.1.1.148
   DUMP + H+ + 5,10-Methylenetetrahydrofolate + NADPH → DTMP + NADP+ + 5,6,7,8-Tetrahydrofolate  (cytosol)
   Genes: WP_077814277.1

Secondary transporters
1. 2-dehydro-3-deoxy-D-gluconate transport via proton symport, reversible
   2-Dehydro-3-deoxy-D-gluconate [extracellular space] + H+ [extracellular space] ⇌ 2-Dehydro-3-deoxy-D-gluconate [cytosol] + H+ [cytosol]

Riboflavin metabolism
1. GTP cyclohydrolase II
   GTP + 3 H2O → Formate + 2 H+ + Diphosphate + 2 5 Diamino 6 hydroxy 4 5 phosphoribosylamino pyrimidine  (cytosol)
   Genes: WP_077814206.1
2. Diaminohydroxyphosphoribosylaminopyrimidine deaminase
   H+ + H2O + 2 5 Diamino 6 hydroxy 4 5 phosphoribosylamino pyrimidine → 5-Amino-6-(5'-phosphoribosylamino)uracil + Ammonium  (cytosol)
   Genes: WP_077811911.1

Methane metabolism
1. Formate dehydrogenase, EC 1.2.1.2
   Formate + NAD+ → CO2 + NADH  (cytosol)
   Genes: WP_077813031.1 and WP_077813036.1

Energy Metabolism
1. Quinon:iron(III) oxidoreductase
   2 Fe3+ [extracellular space] + Ubiquinol [cytosol] → 2 Fe2+ [extracellular space] + 2 H+ [extracellular space] + Ubiquinone [cytosol]

Glycolysis
1. GADktpp, EC 1.1.99.3
   FAD [cytosol] + D-Gluconate [periplasm] ⇌ FADH2 [cytosol] + 2-Dehydro-D-gluconate [periplasm]
   Genes: WP_077813457.1 and WP_077813743.1

Galactose metabolism
1. Galactose 1 phosphate uridylyltransferase, EC 2.7.7.64
   Alpha-D-Galactose 1-phosphate + H+ + UTP ⇌ Diphosphate + UDPgalactose  (cytosol)

Membrane Metabolism
1. GGLUCT2
   5 L Glutamyl L alanine → L-Alanine + 5-Oxoproline  (cytosol)

DGLU transport
1. D glutamate transport in via proton symport
   H+ [extracellular space] + D-Glutamate [extracellular space] → D-Glutamate [cytosol] + H+ [cytosol]

Calvin cycle/Pentose phosphate pathway
1. Glyoxalase I; Ni-dependent, EC 4.4.1.5
   (R)-S-Lactoylglutathione ⇌ Reduced glutathione + Methylglyoxal  (cytosol)
   Genes: WP_077813464.1

Glutathione metabolism
1. Glutathione peridoxase, EC 1.11.1.9
   2 Reduced glutathione + Hydrogen peroxide → Oxidized glutathione + 2 H2O  (cytosol)
   Genes: WP_077812298.1
2. 5-Oxoproline amidohydrolase (ATP-hydrolysing) (ir), EC 3.5.2.9
   ATP + 2 H2O + 5-Oxoproline → ADP + L-Glutamate + H+ + Phosphate  (cytosol)
   Genes: WP_077813823.1 or WP_077813825.1

Citrate cycle (TCA cycle)
1. Isocitrate dehydrogenase (NAD), EC 1.1.1.41
   Isocitrate + NAD+ ⇌ 2-Oxoglutarate + CO2 + NADH  (cytosol)
   Genes: WP_077814476.1

1 2 Propanediol Catabolism
1. Methylmalonate-semialdehyde dehydrogenase (propanol), EC 1.2.1.87
   CoA + NAD+ + Propanal ⇌ H+ + NADH + Propanoyl-CoA  (cytosol)

Other
1. Ammomnium proton dissociation
   H+ + Ammonia ⇌ Ammonium  (cytosol)
   Genes: none (spontaneous)

Biomass and maintenance functions
1. Nucleoside-triphosphatase (ATP), EC 3.6.4.9
   ATP + H2O → ADP + H+ + Phosphate  (cytosol)
   Genes: WP_077814082.1 or WP_077814342.1
2. ATP maintenance requirement, EC 3.6.1.15, 3.6.1.3, 3.6.1.5
   ATP + H2O → ADP + H+ + Phosphate  (cytosol)
   Genes: none (spontaneous)

Nitrite metabolism
1. NTRARz
   Nitrate + Reduced thioredoxin → H2O + Nitrite + Oxidized thioredoxin  (cytosol)
   Genes: WP_077812950.1

Amino Acid Metabolism
1. Ornithine transacetylase, EC 2.3.1.35
   N2-Acetyl-L-ornithine + L-Glutamate ⇌ N-Acetyl-L-glutamate + Ornithine  (cytosol)
   Genes: WP_077812267.1 or WP_077813909.1

Respiration
1. Polyphosphate kinase
   ATP + Diphosphate → ADP + Inorganic triphosphate  (cytosol)
   Genes: WP_077811826.1 or WP_077812623.1
2. Polyphosphate kinase
   ATP + Phosphate → ADP + Diphosphate  (cytosol)
   Genes: WP_077811826.1

Vitamin B6 metabolism
1. Pyridoxine oxidase, EC 1.4.3.5
   O2 + Pyridoxine → Hydrogen peroxide + Pyridoxal  (cytosol)
   Genes: WP_077812357.1 or WP_077813312.1

Pyridoxine Metabolism
1. Pyridoxal oxidase, EC 1.4.3.5
   2 Hydrogen peroxide + Pyridoxamine → 2 H2O + Ammonium + 0.5 O2 + Pyridoxal  (cytosol)
   Genes: WP_077812357.1

Alternate Carbon source
1. Raffinose hydrolase, EC 3.2.1.26
   H2O + Raffinose → D-Fructose + Melibiose  (periplasm)

Pentose and glucuronate interconversions
1. Ribitol transport in via proton symporter
   H+ [extracellular space] + Ribitol [extracellular space] → H+ [cytosol] + Ribitol [cytosol]
   Genes: WP_077813782.1
2. Ribitol dehydrogenase, EC 1.1.1.56
   NAD+ + Ribitol ⇌ H+ + NADH + D-Ribulose  (cytosol)
   Genes: WP_077814363.1

Oxidoreduction of electron transfer metabolites
1. Succinyl-coA reductase (NADPH), EC 1.2.1.76
   H+ + NADPH + Succinyl-CoA ⇌ CoA + NADP+ + Succinic semialdehyde  (cytosol)
   Genes: WP_077811723.1

Cofactor and Prosthetic Group Metabolism
1. Hydrogen peroxide reductase (thioredoxin), EC 1.11.1.16
   Hydrogen peroxide + Reduced thioredoxin → 2 H2O + Oxidized thioredoxin  (cytosol)
   Genes: (WP_077813269.1 and WP_077814492.1) or (WP_077813770.1 and WP_077814492.1)

Starch and sucrose metabolism
1. Alpha,alpha-trehalase, EC 3.2.1.28
   H2O + Trehalose → 2 D-Glucose  (extracellular space)
   Genes: WP_077814084.1

Tryptophan metabolism
1. Tryptophan transaminase, EC 2.6.1.27
   2-Oxoglutarate + L-Tryptophan ⇌ L-Glutamate + Indolepyruvate  (cytosol)
   Genes: WP_077812439.1 or WP_077812619.1 or WP_077813884.1

UREA CYCLE
1. Urease, EC 3.5.1.5
   2 H+ + H2O + Urea → CO2 + 2 Ammonium  (cytosol)
   Genes: WP_077812315.1 and WP_077812316.1 and WP_077812317.1

Transport, ABC system
1. Urea transport via ABC system (periplasm)
   ATP [cytosol] + H2O [cytosol] + Urea [periplasm] → ADP [cytosol] + H+ [cytosol] + Phosphate [cytosol] + Urea [cytosol]
   Genes: WP_077812369.1 and WP_077812370.1 and WP_077812372.1 and WP_077812373.1 and WP_077814529.1